DNA replication in Leptotrichia buccalis C-1013-b

Class: Genetic information processing. Proteins placed by automatic annotation (unreviewed entries).

Member: ribonucleoside-diphosphate reductase (EC 1.17.4.1). Genes: Lebu_1103 (C7NA19), Lebu_1105 (C7NA21)
  a 2'-deoxyribonucleoside 5'-diphosphate + [thioredoxin]-disulfide + H2O = a ribonucleoside 5'-diphosphate + [thioredoxin]-dithiol [RHEA:23252]
